Organism: Ictidomys tridecemlineatus
Source: Rat Genome Database Pathway Ontology annotations
Evidence codes: ISO sequence orthology

Genes annotated directly: ISO from SMPDB (21):
- Alox12b (arachidonate 12-lipoxygenase, 12R type)
- Alox15 (arachidonate 15-lipoxygenase)
- Alox15b (arachidonate 15-lipoxygenase type B)
- Alox5 (arachidonate 5-lipoxygenase)
- Cbr1 (carbonyl reductase 1)
- Cyp2e1 (cytochrome P450 family 2 subfamily E member 1)
- Cyp2j2 (cytochrome P450 family 2 subfamily J member 2)
- Cyp2u1 (cytochrome P450 family 2 subfamily U member 1)
- Ephx2 (epoxide hydrolase 2)
- Ggt1 (gamma-glutamyltransferase 1)
- Gpx1 (glutathione peroxidase 1)
- Lta4h (leukotriene A4 hydrolase)
- Ltc4s (leukotriene C4 synthase)
- Pla2g4b (phospholipase A2 group IVB)
- Prxl2b (peroxiredoxin like 2B)
- Ptgds (prostaglandin D2 synthase)
- Ptges (prostaglandin E synthase)
- Ptgis (prostaglandin I2 synthase)
- Ptgs1 (prostaglandin-endoperoxide synthase 1)
- Ptgs2 (prostaglandin-endoperoxide synthase 2)
- Tbxas1 (thromboxane A synthase 1)

Pathway: fenoprofen pharmacodynamics pathway
The pathway of fenoprofen-target interaction and of the biochemical or physiological responses to drug. The drug is used in the treatment of rheumatoid arthritis and mild pain.  Genetic variations can cause differences in the response of the organism to the drug.
Identifier: PW:0002280
Parent terms: is a fenoprofen drug pathway
